AMP biosynthesis via salvage pathway in Marinifilum breve

Class: Purine metabolism. Proteins placed by automatic annotation (unreviewed entries).

Sub-pathway: AMP from ADP
Step 1 of 1: adenylate kinase (EC 2.7.4.3). Genes: adk (DF185_12750, A0A2V3ZWD7), adk (DF185_10495, A0A2V3ZXV4), adk (DF185_04685, A0A2V4A3L9)
  AMP + ATP = 2 ADP [RHEA:12973]

Sub-pathway: AMP from adenine
Step 1 of 1: adenine phosphoribosyltransferase (EC 2.4.2.7). Genes: apt (DF185_19695, A0A2V3ZSP6)
  AMP + diphosphate = 5-phospho-alpha-D-ribose 1-diphosphate + adenine [RHEA:16609]
